Fatty acid biosynthesis in Alkalibacterium olivapovliticus

Class: Lipid metabolism. Proteins placed by automatic annotation (unreviewed entries).

Member: beta-ketoacyl-[acyl-carrier-protein] synthase III (EC 2.3.1.180). Genes: fabH (CLV38_1493, A0A2T0VSZ7)
  malonyl-[ACP] + acetyl-CoA + H(+) = 3-oxobutanoyl-[ACP] + CO2 + CoA [RHEA:12080]
Member: 3-oxoacyl-[acyl-carrier-protein] reductase (EC 1.1.1.100). Genes: CLV38_1497 (A0A2T0VT26)
  a (3R)-hydroxyacyl-[ACP] + NADP(+) = a 3-oxoacyl-[ACP] + NADPH + H(+) [RHEA:17397]
Member: beta-ketoacyl-[acyl-carrier-protein] synthase I (EC 2.3.1.41); beta-ketoacyl-[acyl-carrier-protein] synthase II (EC 2.3.1.179). Genes: CLV38_1498 (A0A2T0VT03)
  a fatty acyl-[ACP] + malonyl-[ACP] + H(+) = a 3-oxoacyl-[ACP] + holo-[ACP] + CO2 [RHEA:22836]
  (9Z)-hexadecenoyl-[ACP] + malonyl-[ACP] + H(+) = 3-oxo-(11Z)-octadecenoyl-[ACP] + holo-[ACP] + CO2 [RHEA:55040]
Other members. Genes: CLV38_1499 (A0A2T0VT28), acpP (CLV38_1494, A0A2T0VT38), acpP (CLV38_1026, A0A2T0WAT4)
